EMBL GEMs Saccharopolyspora flava DSM 44771: Exchange and demand reactions
Organism: Saccharopolyspora flava DSM 44771
172 reactions.

Boundary reactions, extracellular space, both ways: D-Glucose; H2O; H+; 2-Phosphoglycolate; L-Leucine; 3 Hydroxyphenylacetic acid; 4-Hydroxybenzoate; L-Alanine; Chloride; Dextrin; Starch; L-Arabinose; L Arabinitol; 4-Aminobutanoate; Acetaldehyde; Choline; Phosphate; Acetyl-cystine-bimane; Ammonium; 2-Oxoglutarate; L-Malate; L-Asparagine; D-Alanine; L-Glutamine; Glycine; L-Serine; L-Threonine; L-Arginine; Allantoin; AMP; Cys-Gly; Maltose; N-Acetyl-D-glucosamine(anhydrous)N-Acetylmuramic acid; D Arabinose; Fe3+; L-Lysine; Ornithine; L-Phenylalanine; Arsenite; Arsenate; Potassium; L-Proline; Beta-Alanine; Cellobiose; Bimane; Butanesulfonate; Butanesulfonate; Benzoate; Calcium; Choline sulfate; Citrate; Magnesium; Mn2+; Co2+; Zinc; Succinate; Formate; CMP; CO2; L-Carnitine; Cytosine; Cu2+; Cyanate; O2; L-Glutamate; Cytidine; Diacetyl; DAMP; Decanoate (n-C10:0); DCMP; Deoxycytidine; DGMP; Deoxyguanosine; D-Lactate; D-Serine; DTMP; D-Galacturonate; Ethanolamine; Ethanesulfonate; Ethanesulfonate; Fe2+; Enterochelin; D-Fructose; L-Fucose; Fumarate; D-Galactose; D-Galactonate; D Galactarate; D-Galactarate; Reduced glutathione; D-Gluconate; D Gluconate; D-Glucarate; D-Glucuronate; Beta-1,3/1,4-glucan (Barley, n=6, Glc beta1->3,4 Glc); Beta-1,3/1,4-glucan (Barley, n=4, Glc beta1->3,4 Glc); Glycine betaine; Glycolate; Glycogen; Glycerol; Guanine; Hydrogen sulfide; 3-hydroxycinnamic acid; Protoheme; Hexanesulfonate; L-Histidine; 4-Hydroxyphenylacetate; 3-(3-hydroxy-phenyl)propionate; Hypoxanthine; Taurine; Isocitrate; L-Idonate; L-Isoleucine; IMP; Myo-Inositol; Isethionic acid; Isethionate; Lactose; L-Lactate; Laminaribiose; Laminarin (n=30 repeat units, beta -1,3 glc); D-Malate; Maltoheptaose; Maltohexaose; Maltotetraose; D-Mannose; Melibiose; L-Methionine; Molybdate; Methanesulfonate; Nitrite; UMP; Nitric oxide; Uridine; Undecaprenyl diphosphate galactose-rhamnose-mannose-abequose-acetyl; Octanoate (n-C8:0); Phenylacetic acid; Phthiocerol dimycocerosate A (Mtb); (R)-Pantothenate; Propionate (n-C3:0); L-Prolinylglycine; Sulfate; Urate; L-Tryptophan; L-Tyrosine; L-Valine; Raffinose; Spermidine; D-Ribose; L-Rhamnose.

Boundary reactions, extracellular space, both ways: Salmochelin-S4; D-Sorbitol; Shikimate; Sulfur; Sulfoacetate; Sulfoacetate; D-tartrate; L-tartrate; Thymidine; Trehalose; Uracil; Xanthine; Xanthosine 5'-phosphate; Xylan (12 backbone units, 3 glcur side chain); Xylan (4 backbone units, 1 glcur side chain); Xylan (8 backbone units, 2 glcur side chain); Xylotriose; D-Xylose; Xylobiose.

Boundary reactions, cytosol, leaves the system: 4-Hydroxy-benzyl alcohol; Bis-molybdopterin guanine dinucleotide; Siroheme.